# Propanoate metabolism - Corynebacterium crudilactis
KEGG pathway ccjz00640
Organism: Corynebacterium crudilactis (Prokaryotes > Bacteria > Actinomycetota > Corynebacterium)
Genes are placed on KEGG's reference pathway by orthology. The organism may not use every step.
Class: Metabolism > Carbohydrate metabolism

## Propanoyl-CoA metabolism, propanoyl-CoA => succinyl-CoA (module M00741, complete in this genome)
1) Propanoyl-CoA => (S)-Methylmalonyl-CoA. ATP + Propanoyl-CoA + HCO3- <=> ADP + Orthophosphate + (S)-Methylmalonyl-CoA (R01859, EC 6.4.1.3). Catalysed by acetyl-CoA/propionyl-CoA/long-chain acyl-CoA carboxylase, biotin carboxylase, biotin carboxyl carrier protein: ccrud_03450.
2) (S)-Methylmalonyl-CoA <=> (R)-Methylmalonyl-CoA. (R)-Methylmalonyl-CoA <=> (S)-Methylmalonyl-CoA (R02765, EC 5.1.99.1). Catalysed by methylmalonyl-CoA/ethylmalonyl-CoA epimerase: ccrud_05865.
3) (R)-Methylmalonyl-CoA <=> Succinyl-CoA (R00833, EC 5.4.99.2). Catalysed by methylmalonyl-CoA mutase: ccrud_07440, ccrud_07445.

## Further reactions
  3-Oxopropanoate => Acetyl-CoA. 3-Oxopropanoate + CoA + NAD+ <=> Acetyl-CoA + CO2 + NADH + H+ (R00705, EC 1.2.1.18, 1.2.1.27). Catalysed by malonate-semialdehyde dehydrogenase (acetylating) / methylmalonate-semialdehyde dehydrogenase: ccrud_00835.
  3-Oxopropanoate => Acetyl-CoA. 3-Oxopropanoate + CoA + NADP+ <=> Acetyl-CoA + CO2 + NADPH + H+ (R00706, EC 1.2.1.18). Catalysed by malonate-semialdehyde dehydrogenase (acetylating) / methylmalonate-semialdehyde dehydrogenase: ccrud_00835.
  Oxaloacetate + Propanoyl-CoA <=> 2-Methylcitrate. 2-Methylcitrate + CoA <=> Propanoyl-CoA + Oxaloacetate + H2O (R00931, EC 2.3.3.5). Catalysed by 2-methylcitrate synthase: ccrud_03445.
  2-Methylcitrate => (Z)-But-2-ene-1,2,3-tricarboxylate. 2-Methylcitrate <=> (Z)-But-2-ene-1,2,3-tricarboxylate + H2O (R04424, EC 4.2.1.79). Catalysed by 2-methylcitrate dehydratase: ccrud_03435.
  (2S,3R)-3-Hydroxybutane-1,2,3-tricarboxylate <=> Succinate. (2S,3R)-3-Hydroxybutane-1,2,3-tricarboxylate <=> Pyruvate + Succinate (R00409, EC 4.1.3.30). Catalysed by methylisocitrate lyase: ccrud_03440.
  Propanoyl phosphate <=> Propanoyl-CoA. Propanoyl-CoA + Orthophosphate <=> Propanoyl phosphate + CoA (R00921, EC 2.3.1.8). Catalysed by phosphate acetyltransferase: ccrud_12435.
  Enzyme N6-(dihydrolipoyl)lysine => Enzyme N6-(lipoyl)lysine. Enzyme N6-(dihydrolipoyl)lysine + NAD+ <=> Enzyme N6-(lipoyl)lysine + NADH + H+ (R07618, EC 1.8.1.4). Catalysed by dihydrolipoyl dehydrogenase: ccrud_01945.
  Propanoate <=> Propanoyl phosphate. ATP + Propanoate <=> ADP + Propanoyl phosphate (R01353, EC 2.7.2.1). Catalysed by acetate kinase: ccrud_12430.
  Propenoyl-CoA => Propanoyl-CoA. Propanoyl-CoA + NADP+ <=> Propenoyl-CoA + NADPH + H+ (R00919, EC 1.3.1.-). Catalysed by acrylyl-CoA reductase (NADPH): ccrud_11390.
  Acetyl-CoA => Malonyl-CoA. ATP + Acetyl-CoA + HCO3- <=> ADP + Orthophosphate + Malonyl-CoA (R00742, EC 6.4.1.2). Catalysed by acetyl-CoA/propionyl-CoA/long-chain acyl-CoA carboxylase, biotin carboxylase, biotin carboxyl carrier protein: ccrud_03450.
  (S)-Methylmalonate semialdehyde => Propanoyl-CoA. (S)-Methylmalonate semialdehyde + CoA + NAD+ <=> Propanoyl-CoA + CO2 + NADH + H+ (R00935, EC 1.2.1.27). Catalysed by malonate-semialdehyde dehydrogenase (acetylating) / methylmalonate-semialdehyde dehydrogenase: ccrud_00835.
  Succinate <=> Succinyl-CoA. ATP + Succinate + CoA <=> ADP + Orthophosphate + Succinyl-CoA (R00405, EC 6.2.1.5). Catalysed by succinyl-CoA synthetase alpha subunit: ccrud_11540; succinyl-CoA synthetase beta subunit: ccrud_11545.
  2-Hydroxybutanoic acid <=> 2-Oxobutanoate. 2-Hydroxybutanoic acid + NAD+ <=> 2-Oxobutanoate + NADH + H+ (R01000, EC 1.1.1.27). Catalysed by L-lactate dehydrogenase: ccrud_13265.

## Modules complete in this genome
  Propanoyl-CoA metabolism, propanoyl-CoA => succinyl-CoA (M00741)
  Methylcitrate cycle (M00982)
